One subsystem of Gut microbiome atlas model msp_0404, a genome-scale metabolic model of unclassified Clostridiales 5 (metagenomic species pangenome msp_0404): 9 reactions.
The model file names no subsystems; reactions are grouped by the subsystem or pathway that their identifiers have in BiGG, VMH, KEGG or MetaCyc, so a group may be only a fragment of its pathway.

reaction | equation | compartment | EC | gene rule | PMID
UDP-N-acetylmuramoyl-L-alanyl-D-glutamyl-L-lysine:alanyl-D-alanine | ATP + Ala-Ala + UDP-N-acetylmuramoyl-L-alanyl-D-glutamyl-L-lysine -> ADP + Phosphate + H+ + UDP-N-acetylmuramoyl-L-alanyl-D-glutamyl-L-lysyl-D-alanyl-D-alanine | cytosol | 6.3.2.10 | - | -
UDP-N-acetylmuramoyl-L-alanyl-D-glutamyl-L-lysine:alanyl-D-alanine | ATP + Ala-Ala + UDP-N-acetylmuramoyl-L-alanyl-gamma-D-glutamyl-L-lysine -> ADP + Phosphate + H+ + UDPMurAc(oyl-L-Ala-D-gamma-Glu-L-Lys-D-Ala-D-Ala) | cytosol | 6.3.2.10 | - | -
UDPMurAc(oyl-L-Ala-D-gamma-Glu-L-Lys-D-Ala-D-Ala):undecaprenyl- | Undecaprenylphosphate + UDPMurAc(oyl-L-Ala-D-gamma-Glu-L-Lys-D-Ala-D-Ala) <-> UMP + MurAc(oyl-L-Ala-D-gamma-Glu-L-Lys-D-Ala-D-Ala)-diphospho- undecaprenol | cytosol | 2.7.8.13 | - | -
UDPMurAc(oyl-L-Ala-D-gamma-Glu-L-Lys-D-Ala-D-Ala):undecaprenyl- | Undecaprenylphosphate + UDP-N-acetylmuramoyl-L-alanyl-D-glutamyl-6-carboxy-L-lysyl-D-alanyl- D-alanine <-> UMP + Undecaprenyl-diphospho-N-acetylmuramoyl-L-alanyl-D-glutamyl-meso-2-6-diaminopimeloyl-D-alanyl-D-alanine | cytosol | 2.7.8.13 | - | -
UDP-N-acetylglucosamine-N-acetylmuramyl-(pentapeptide)pyrophosphoryl-undecaprenol N-acetylglucosamine transferase | UDP-N-acetylglucosamine + Undecaprenyl-diphospho-N-acetylmuramoyl-L-alanyl-D-glutamyl-meso-2-6-diaminopimeloyl-D-alanyl-D-alanine <-> UDP + Undecaprenyl-diphospho-N-acetylmuramoyl--N-acetylglucosamine-L-ala-D-glu-meso-2-6-diaminopimeloyl-D-ala-D-ala | cytosol | 2.4.1.227 | - | -
UDP-N-acetylglucosamine-N-acetylmuramyl-(pentapeptide)pyrophosphoryl-undecaprenol N-acetylglucosamine transferase | UDP-N-acetylglucosamine + MurAc(oyl-L-Ala-D-gamma-Glu-L-Lys-D-Ala-D-Ala)-diphospho- undecaprenol <-> UDP + Undecaprenyl-diphospho-N-acetylmuramoyl-(N-acetylglucosamine)-L-alanyl-gamma-D-glutamyl-L-lysyl-D-alanyl-D-alanine | cytosol | 2.4.1.227 | - | -
Undecaprenyl-diphospho-N-acetylmuramoyl-(N-acetylglucosamine)- | ATP + NH3 + Undecaprenyl-diphospho-N-acetylmuramoyl-(N-acetylglucosamine)-L-alanyl-gamma-D-glutamyl-L-lysyl-D-alanyl-D-alanine -> ADP + Phosphate + H+ + Undecaprenyl-diphospho-N-acetylmuramoyl-(N-acetylglucosamine)-L-alanyl-D-isoglutaminyl-L-lysyl-D-alanyl-D-alanine | cytosol | 6.3.1.2 | - | -
glycyl-tRNA:undecaprenyl-diphospho-N-acetylmuramoyl-(N-acetylglucosamine)-L-alanyl-D-isoglutaminyl-L-lysyl-D-alanyl-D-alanine N6-glycyltransferase | Undecaprenyl-diphospho-N-acetylmuramoyl-(N-acetylglucosamine)-L-alanyl-D-isoglutaminyl-L-lysyl-D-alanyl-D-alanine + Glycyl-tRNA(Gly) <-> tRNA(Gly) + Und-PP-MurNAc-(GlcNAc)-L-Ala-D-isoglutaminyl-L-Lys-(Gly)-D-Ala-D-Ala | cytosol | 2.3.2.- | - | -
Undecaprenyl-diphosphate phosphohydrolase | H2O + Bactoprenyl diphosphate -> Phosphate + H+ + Undecaprenylphosphate | cytosol | 3.6.1.27 | - | -

Subsystem: Peptidoglycan biosynthesis